Pathway: Chemical carcinogenesis - reactive oxygen species - Mirounga angustirostris (Northern elephant seal)
KEGG pathway mano05208
Organism: Mirounga angustirostris (Northern elephant seal) (Eukaryotes > Animals > Mammals > Carnivora)
Genes are placed on KEGG's reference pathway by orthology. The organism may not use every step.
Only part of this genome's gene assignments is listed here.
Class: Human Diseases > Cancer: overview

Interactions and regulation (reference wiring, genes placed by orthology)
- Key: -> activation, -| inhibition, => induced expression, =| repressed expression, --- binding, -+- dissociation, ..> indirect effect, -/- lost interaction, ... state change.
- Methanearsonous acid -| SDHB group (SDHB, SDHC, SDHD, 123834777 [SDHC]); COX7A2L group (COX7A2L, 123861005 [COX5A], 123834381 [COX6C], 123847346 [COX7C], 123849774 [COX7C])
- Dimethylarsinous acid -| SDHB group
- Cadmium -| 123858639 [CYC1] group (123858639 [CYC1], 123833831 [QCR1], 123844532 [QCR2], 123859648 [QCR6], 123856313 [QCR8], 123852932 [QCR9], 123834303 [QCR10])
- Cadmium =| SOD1 (indirect effect)
- DDT -| SOD1 (indirect effect)
- Lead -| SOD1; CAT
- Benzo[a]pyrene -> AHR/123842647 [AHR]
- AHR/123842647 [AHR] => 123862056 [CYP1A1]; 123850994 [CYP1B1]
- 2,3,7,8-Tetrachlorodibenzodioxin -> AHR/123842647 [AHR]
- 2,2',4,4'-Tetrabromodiphenyl ether => the complex of NOX4 + 123855175 [CYBA] (indirect effect)
- the complex of NOX4 + 123855175 [CYBA] -> Superoxide
- 4-(N-Nitrosomethylamino)-1-(3-pyridyl)-1-butanone => the complex of 123855175 [CYBA] + NCF2 (indirect effect)
- the complex of 123855175 [CYBA] + NCF2 -> Superoxide
- EGF -> EGFR
- EGFR -> GRB2; PIK3R2 group (PIK3R2, PIK3R1, PIK3R3, PIK3CD, PIK3CA, PIK3CB)
- GRB2 -> SOS1/SOS2
- SOS1/SOS2 -> HRAS/KRAS/NRAS
- HRAS/KRAS/NRAS -> BRAF/RAF1/ARAF; MAPK13 group (MAPK13, MAPK14, MAPK11, MAPK12)
- BRAF/RAF1/ARAF -> MAP2K1/MAP2K2 (phosphorylation)
- MAP2K1/MAP2K2 -> MAPK3/MAPK1 (phosphorylation)
- MAPK3/MAPK1 -> JUN/FOS
- MAPK13 group -> JUN/FOS
- PIK3R2 group -> RAC1
- PIK3R2 group -> Phosphatidylinositol-3,4,5-trisphosphate
- RAC1 -> the complex of 123855175 [CYBA] + NCF2
- Phosphatidylinositol-3,4,5-trisphosphate -| PTEN (dephosphorylation)
- Phosphatidylinositol-3,4,5-trisphosphate -> AKT3/AKT2/AKT1
- AKT3/AKT2/AKT1 -| FOXO3; BAD (phosphorylation)
- HGF -> MET
- MET -> PIK3R2 group; GRB2
- Benzo[a]pyrene => the complex of 123855175 [CYBA] + NCF2 (indirect effect)
- Reactive oxygen species -| PTEN; PTPN1; PTPRJ/PTPN11/123860196 [PTPN11]
- Reactive oxygen species -> MAP3K5; CHUK/IKBKB/IKBKG; PLD2/PLD1; MAP3K14; HIF1A
- MAP3K5 -> MAP2K4/MAP2K7; MAPK13 group
- MAP2K4/MAP2K7 -> MAPK8/MAPK10/MAPK9 (phosphorylation)
- MAPK8/MAPK10/MAPK9 -> JUN/FOS
- PTPN1 -| MET (dephosphorylation)
- PTPRJ/PTPN11/123860196 [PTPN11] -| SRC; PTK2
- SRC -> ABL1/ABL2
- SRC -> PRKCD (phosphorylation)
- CHUK/IKBKB/IKBKG phosphorylates NFKBIA
- MAP3K14 -> RELA/NFKB1
- the complex of HIF1A + ARNT => VEGFA
- NFE2L2 => NQO1; HMOX1; AKR1A1

Genes
- AKR1A1 (123859664): alcohol dehydrogenase (NADP+) [K00002; EC 1.1.1.2]
- SDHB (123860026): succinate dehydrogenase (ubiquinone) iron-sulfur subunit [K00235; EC 1.3.5.1]
- 123834777: succinate dehydrogenase (ubiquinone) cytochrome b560 subunit [K00236]
- SDHC (123845881): succinate dehydrogenase (ubiquinone) cytochrome b560 subunit [K00236]
- SDHD (123857810): succinate dehydrogenase (ubiquinone) membrane anchor subunit [K00237]
- NQO1 (123840357): NAD(P)H dehydrogenase (quinone) [K00355; EC 1.6.5.2]
- 123858639: ubiquinol-cytochrome c reductase cytochrome c1 subunit [K00413]
- 123833831: ubiquinol-cytochrome c reductase core subunit 1 [K00414]
- 123844532: ubiquinol-cytochrome c reductase core subunit 2 [K00415]
- 123859648: ubiquinol-cytochrome c reductase subunit 6 [K00416]
- 123856313: ubiquinol-cytochrome c reductase subunit 8 [K00418]
- 123852932: ubiquinol-cytochrome c reductase subunit 9 [K00419]
- 123834303: ubiquinol-cytochrome c reductase subunit 10 [K00420]
- HMOX1 (123843312): heme oxygenase 1 [K00510; EC 1.14.14.18]
- PIK3CD (123860097): phosphatidylinositol-4,5-bisphosphate 3-kinase catalytic subunit alpha/beta/delta [K00922; EC 2.7.1.153]
- PIK3CA (123863609): phosphatidylinositol-4,5-bisphosphate 3-kinase catalytic subunit alpha/beta/delta [K00922; EC 2.7.1.153]
- PIK3CB (123863778): phosphatidylinositol-4,5-bisphosphate 3-kinase catalytic subunit alpha/beta/delta [K00922; EC 2.7.1.153]
- PTEN (123846370): phosphatidylinositol-3,4,5-trisphosphate 3-phosphatase and dual-specificity protein phosphatase PTEN [K01110; EC 3.1.3.16, 3.1.3.48, 3.1.3.67]
- PLD2 (123841369): phospholipase D1/2 [K01115; EC 3.1.4.4]
- PLD1 (123863622): phospholipase D1/2 [K01115; EC 3.1.4.4]
- 123846334: microsomal epoxide hydrolase [K01253; EC 3.3.2.9]
- ATP5PB (123859268): F-type H+-transporting ATPase subunit b [K02127]
- 123839539: F-type H+-transporting ATPase subunit alpha [K02132]
- 123839593: F-type H+-transporting ATPase subunit alpha [K02132]
- ATP5F1A (123852626): F-type H+-transporting ATPase subunit alpha [K02132]
- ATP5F1B (123843617): F-type H+-transporting ATPase subunit beta [K02133; EC 7.1.2.2]
- ATP5F1D (123834322): F-type H+-transporting ATPase subunit delta [K02134]
- 123845307: F-type H+-transporting ATPase subunit epsilon [K02135]
- 123845961: F-type H+-transporting ATPase subunit epsilon [K02135]
- ATP5F1E (123851936): F-type H+-transporting ATPase subunit epsilon [K02135]
- ATP5F1C (123844243): F-type H+-transporting ATPase subunit gamma [K02136]
- 123851190: F-type H+-transporting ATPase subunit gamma [K02136]
- 123844714: ATP synthase subunit d, mitochondrial-like [K02138]
- 123849323: ATP synthase subunit d, mitochondrial-like [K02138]
- 135362551: ATP synthase subunit d, mitochondrial-like [K02138]
- 135362910: ATP synthase subunit d, mitochondrial-like [K02138]
- BAD (123857011): Bcl-2-antagonist of cell death [K02158]
- 123861005: cytochrome c oxidase subunit 5a [K02264]
- 123834381: cytochrome c oxidase subunit 6C-like [K02268]
- COX7A2L (123850738): cytochrome c oxidase subunit 7A-related protein, mitochondrial [K02270]
- 123847346: cytochrome c oxidase subunit 7C, mitochondrial-like [K02272]
- 123849774: cytochrome c oxidase subunit 7C, mitochondrial-like [K02272]
- NFKB1 (123848357): nuclear factor NF-kappa-B p105 subunit [K02580]
- PIK3R2 (123833933): phosphoinositide-3-kinase regulatory subunit alpha/beta/delta [K02649]
- PIK3R1 (123858722): phosphoinositide-3-kinase regulatory subunit alpha/beta/delta [K02649]
- PIK3R3 (123859654): phosphoinositide-3-kinase regulatory subunit alpha/beta/delta [K02649]
- HRAS (123856809): GTPase HRas [K02833]
- SOS1 (123851004): son of sevenless [K03099]
- SOS2 (123861572): son of sevenless [K03099]
- CAT (123857241): catalase [K03781; EC 1.11.1.6]
- NDUFS1 (123838921): NADH dehydrogenase (ubiquinone) Fe-S protein 1 [K03934; EC 7.1.1.2]
- NDUFS2 (123845876): NADH dehydrogenase (ubiquinone) Fe-S protein 2 [K03935; EC 7.1.1.2]
- NDUFS3 (123857161): NADH dehydrogenase (ubiquinone) Fe-S protein 3 [K03936; EC 7.1.1.2]
- NDUFS6 (123834788): NADH dehydrogenase (ubiquinone) Fe-S protein 6 [K03939]
- NDUFS8 (123856879): NADH dehydrogenase (ubiquinone) Fe-S protein 8 [K03941; EC 7.1.1.2]
- NDUFV1 (123856883): NADH dehydrogenase (ubiquinone) flavoprotein 1 [K03942; EC 7.1.1.2]
- NDUFV2 (123852755): NADH dehydrogenase (ubiquinone) flavoprotein 2 [K03943; EC 7.1.1.2]
- NDUFV3 (123863159): NADH dehydrogenase (ubiquinone) flavoprotein 3 [K03944]
- NDUFA2 (123857245): NADH dehydrogenase (ubiquinone) 1 alpha subcomplex subunit 2 [K03946]
- NDUFA5 (123835342): NADH dehydrogenase (ubiquinone) 1 alpha subcomplex subunit 5 [K03949]
- 123836687: NADH dehydrogenase (ubiquinone) 1 alpha subcomplex subunit 5 [K03949]
- NDUFA8 (123849969): NADH dehydrogenase [ubiquinone] 1 alpha subcomplex subunit 8 isoform X1 [K03952]
- 123852641: NADH dehydrogenase [ubiquinone] 1 alpha subcomplex subunit 8-like [K03952]
- NDUFA9 (123844049): NADH dehydrogenase (ubiquinone) 1 alpha subcomplex subunit 9 [K03953]
- NDUFA10 (123838659): NADH dehydrogenase (ubiquinone) 1 alpha subcomplex subunit 10 [K03954]
- NDUFAB1 (123844555): NADH dehydrogenase (ubiquinone) 1 alpha/beta subcomplex 1, acyl-carrier protein [K03955]
- NDUFB2 (123835241): NADH dehydrogenase (ubiquinone) 1 beta subcomplex subunit 2 [K03958]
- NDUFB3 (123838960): NADH dehydrogenase (ubiquinone) 1 beta subcomplex subunit 3 [K03959]
- NDUFB5 (123863599): NADH dehydrogenase (ubiquinone) 1 beta subcomplex subunit 5 [K03961]
- NDUFB8 (123846768): NADH dehydrogenase (ubiquinone) 1 beta subcomplex subunit 8 [K03964]
- NDUFB9 (123858735): NADH dehydrogenase (ubiquinone) 1 beta subcomplex subunit 9 [K03965]
- NDUFB10 (123844353): NADH dehydrogenase (ubiquinone) 1 beta subcomplex subunit 10 [K03966]
- 123846678: NADH dehydrogenase (ubiquinone) 1 subunit C1 [K03967]
- NDUFC1 (123848234): NADH dehydrogenase (ubiquinone) 1 subunit C1 [K03967]
- NDUFC2 (123857557): NADH dehydrogenase (ubiquinone) 1 subunit C2 [K03968]
- EGF (123848320): epidermal growth factor [K04357]
- EGFR (123835739): epidermal growth factor receptor [K04361; EC 2.7.10.1]
- GRB2 (123853774): growth factor receptor-bound protein 2 [K04364]
- BRAF (123835238): B-Raf proto-oncogene serine/threonine-protein kinase [K04365; EC 2.7.11.1]
- RAF1 (123833543): RAF proto-oncogene serine/threonine-protein kinase [K04366; EC 2.7.11.1]
- MAP2K1 (123861074): mitogen-activated protein kinase kinase 1 [K04368; EC 2.7.12.2]
- MAP2K2 (123834235): mitogen-activated protein kinase kinase 2 [K04369; EC 2.7.12.2]
- MAPK3 (123844599): mitogen-activated protein kinase 1/3 [K04371; EC 2.7.11.24]
- MAPK1 (123852845): mitogen-activated protein kinase 1/3 [K04371; EC 2.7.11.24]
- FOS (123861800): proto-oncogene protein c-fos [K04379]
- RAC1 (123844877): Ras-related C3 botulinum toxin substrate 1 [K04392]
- MAP3K5 (123836649): mitogen-activated protein kinase kinase kinase 5 [K04426; EC 2.7.11.25]
- MAP2K4 (123854509): mitogen-activated protein kinase kinase 4 [K04430; EC 2.7.12.2]
- MAP2K7 (123834149): mitogen-activated protein kinase kinase 7 [K04431; EC 2.7.12.2]
- MAPK8 (123846619): mitogen-activated protein kinase 8/9/10 (c-Jun N-terminal kinase) [K04440; EC 2.7.11.24]
- MAPK10 (123848431): mitogen-activated protein kinase 8/9/10 (c-Jun N-terminal kinase) [K04440; EC 2.7.11.24]
- MAPK9 (123855200): mitogen-activated protein kinase 8/9/10 (c-Jun N-terminal kinase) [K04440; EC 2.7.11.24]
- MAPK13 (123836936): p38 MAP kinase [K04441; EC 2.7.11.24]
- MAPK14 (123837680): p38 MAP kinase [K04441; EC 2.7.11.24]
- MAPK11 (123843118): p38 MAP kinase [K04441; EC 2.7.11.24]
- MAPK12 (123843119): p38 MAP kinase [K04441; EC 2.7.11.24]
- JUN (123859556): transcription factor AP-1 [K04448]
- AKT3 (123846295): RAC serine/threonine-protein kinase [K04456; EC 2.7.11.1]
- AKT2 (123855664): RAC serine/threonine-protein kinase [K04456; EC 2.7.11.1]
- AKT1 (123861962): RAC serine/threonine-protein kinase [K04456; EC 2.7.11.1]
- MAP3K14 (123853906): mitogen-activated protein kinase kinase kinase 14 [K04466; EC 2.7.11.25]
- CHUK (123846760): inhibitor of nuclear factor kappa-B kinase subunit alpha [K04467; EC 2.7.11.10]
- SOD2 (123836790): superoxide dismutase, Fe-Mn family [K04564; EC 1.15.1.1]
- SOD1 (123863234): superoxide dismutase, Cu-Zn family [K04565; EC 1.15.1.1]
- NFKBIA (123861526): NF-kappa-B inhibitor alpha [K04734]
- RELA (123856953): transcription factor p65 [K04735]
- MET (123835365): proto-oncogene tyrosine-protein kinase Met [K05099; EC 2.7.10.1]
- VEGFA (123837760): vascular endothelial growth factor A [K05448]
- HGF (123835634): hepatocyte growth factor [K05460]
- NFE2L2 (123839082): nuclear factor erythroid 2-related factor 2 [K05638]
- PTPN1 (123851894): tyrosine-protein phosphatase non-receptor type 1 [K05696; EC 3.1.3.48]
- PTPRJ (123857148): receptor-type tyrosine-protein phosphatase eta [K05698; EC 3.1.3.48]
- SRC (123851763): tyrosine-protein kinase Src [K05704; EC 2.7.10.2]
- PTK2 (123858692): focal adhesion kinase 1 [K05725; EC 2.7.10.2]
- 123838503: solute carrier family 25 (mitochondrial adenine nucleotide translocator), member 4/5/6/31 [K05863]
- SLC25A31 (123841183): solute carrier family 25 (mitochondrial adenine nucleotide translocator), member 4/5/6/31 [K05863]
- SLC25A4 (123841537): solute carrier family 25 (mitochondrial adenine nucleotide translocator), member 4/5/6/31 [K05863]
- SLC25A6 (123843973): solute carrier family 25 (mitochondrial adenine nucleotide translocator), member 4/5/6/31 [K05863]
- SLC25A5 (123849080): solute carrier family 25 (mitochondrial adenine nucleotide translocator), member 4/5/6/31 [K05863]
- PRKCD (123833713): novel protein kinase C delta type [K06068; EC 2.7.11.13]
- ABL1 (123850087): abelson tyrosine-protein kinase 1 [K06619; EC 2.7.10.2]
- IKBKB (123847978): inhibitor of nuclear factor kappa-B kinase subunit beta [K07209; EC 2.7.11.10]
- IKBKG (123851030): inhibitor of nuclear factor kappa-B kinase subunit gamma [K07210]
- PTPN11 (123853059): tyrosine-protein phosphatase non-receptor type 11 [K07293; EC 3.1.3.48]
- 123860196: tyrosine-protein phosphatase non-receptor type 11 [K07293; EC 3.1.3.48]
- 123862056: cytochrome P450 family 1 subfamily A1 [K07408; EC 1.14.14.1]
- 123862300: cytochrome P450 family 1 subfamily A2 [K07409; EC 1.14.14.1]
- 123850994: cytochrome P450 family 1 subfamily B1 [K07410; EC 1.14.14.1]
- 123841958: cytochrome P450 family 2 subfamily E1 [K07415; EC 1.14.14.-]
- 123855022: cytochrome P450 family 2 subfamily F [K07416; EC 1.14.14.1]
- AS3MT (123846815): arsenite methyltransferase [K07755; EC 2.1.1.137]
- KRAS (123840607): GTPase KRas [K07827]
- NRAS (123859231): GTPase NRas [K07828]
- 123855175: cytochrome b-245, alpha polypeptide [K08009]
- NCF2 (123846161): neutrophil cytosolic factor 2 [K08010]
- HIF1A (123861673): hypoxia-inducible factor 1 alpha [K08268]
- EPHX2 (123848050): soluble epoxide hydrolase / lipid-phosphate phosphatase [K08726; EC 3.3.2.10, 3.1.3.76]
- ARAF (123846017): A-Raf proto-oncogene serine/threonine-protein kinase [K08845; EC 2.7.11.1]
- ABL2 (123846195): abelson tyrosine-protein kinase 2 [K08887; EC 2.7.10.2]
- AHR (123841115): aryl hydrocarbon receptor [K09093]
- 123842647: aryl hydrocarbon receptor [K09093]
- ARNT (123859137): aryl hydrocarbon receptor nuclear translocator [K09097]
- FOXO3 (123836322): forkhead box protein O3 [K09408]
- NDUFB11 (123845904): NADH dehydrogenase (ubiquinone) 1 beta subcomplex subunit 11 [K11351]
- NDUFA12 (123843424): NADH dehydrogenase (ubiquinone) 1 alpha subcomplex subunit 12 [K11352]
- NDUFA13 (123833894): NADH dehydrogenase (ubiquinone) 1 alpha subcomplex subunit 13 [K11353]
- SLC26A9 (123845968): solute carrier family 26 (sulfate anion transporter), member 9 [K14706]
- VDAC2 (123846572): voltage-dependent anion channel protein 2 [K15040]
- 123838555: voltage-dependent anion channel protein 3 [K15041]
- VDAC3 (123847984): voltage-dependent anion channel protein 3 [K15041]
- NOX4 (123857602): NADPH oxidase 4 [K21423; EC 1.6.3.-]
- EPHX3 (123833992): epoxide hydrolase 3 [K22368; EC 3.3.2.10]
- EPHX4 (123858310): epoxide hydrolase 4 [K22369; EC 3.3.-.-]
